Exchange/demand reaction in Senegalimassilia anaerobia JC110
Subsystem of AGORA2 Senegalimassilia anaerobia JC110, a genome-scale metabolic model of Senegalimassilia anaerobia JC110, version 2.01. It holds 91 reactions and 104 genes.

- ATP + H2O => ADP + H+ + phosphate in the cytosol. Demand for ATP, Cytosolic, no gene assigned.
- => DNA replication in the cytosol. DNA replication, encoded by gyrA [SFHG_RS00770] and dnaN [SFHG_RS00790] and dnaE [SFHG_RS06235] and priA [SFHG_RS03420] and gyrB [SFHG_RS00775] and scpB [SFHG_RS07970] and unknown genes and SFHG_RS02875 and SFHG_RS06420 and SFHG_RS05465 and unknown gene and (SFHG_RS08310 or SFHG_RS00705) and SFHG_RS05440 and SFHG_RS07975 and unknown gene and smc [SFHG_RS05030] and dnaG [SFHG_RS03885] and holA [SFHG_RS04095] and SFHG_RS06415 and (SFHG_RS04665 or SFHG_RS03050) and dnaA [SFHG_RS00795] and ligA [SFHG_RS06360].
- => Protein biosynthesis in the cytosol. Protein biosynthesis, encoded by rpmE [SFHG_RS03150] and rpsQ [SFHG_RS02295] and rpmC [SFHG_RS02290] and hisS [SFHG_RS05695] and rplW [SFHG_RS03130] and rplM [SFHG_RS01495] and SFHG_RS04100 and rpsC [SFHG_RS02280] and rplQ [SFHG_RS09655] and rplT [SFHG_RS05335] and rplO [SFHG_RS02345] and aspS [SFHG_RS05690] and trpS [SFHG_RS03455] and glyQ [SFHG_RS04980] and glyS [SFHG_RS04975] and rplS [SFHG_RS03770] and rpsS [SFHG_RS02270] and rpsB [SFHG_RS02190] and rpmG [SFHG_RS05530] and rpmF [SFHG_RS05045] and gatB [SFHG_RS09045] and metG [SFHG_RS01890] and rplL [SFHG_RS06330] and rplP [SFHG_RS02285] and tyrS [SFHG_RS09390] and unknown genes and rplU [SFHG_RS03500] and tilS [SFHG_RS01235] and pheT [SFHG_RS09480] and ileS [SFHG_RS04455] and rpsI [SFHG_RS01500] and rpsO [SFHG_RS04185] and rplD [SFHG_RS03125] and pheS [SFHG_RS09485] and rpsF [SFHG_RS00710] and SFHG_RS02315 and rpsH [SFHG_RS02320] and rpmJ [SFHG_RS09680] and lysS [SFHG_RS05620] and rpsD [SFHG_RS09665] and rpsK [SFHG_RS09670] and rpsE [SFHG_RS02335] and rplN [SFHG_RS02300] and rpmA [SFHG_RS03505] and rplB [SFHG_RS02265] and rpsL [SFHG_RS03100] and cysS [SFHG_RS05595] and rplI [SFHG_RS00695] and rplC [SFHG_RS03120] and gatC [SFHG_RS09055] and leuS [SFHG_RS09640] and fmt [SFHG_RS03895] and gltX [SFHG_RS03385] and gatA [SFHG_RS09050] and rplA [SFHG_RS05505] and rplJ [SFHG_RS06325] and rplE [SFHG_RS02310] and rplF [SFHG_RS02325] and unknown gene and rpsG [SFHG_RS03105] and argS [SFHG_RS03705] and thrS [SFHG_RS04895] and rpsJ [SFHG_RS03115] and rpmI [SFHG_RS05340] and rpmD [SFHG_RS02340] and SFHG_RS03765 and rpmB [SFHG_RS05085] and rplV [SFHG_RS02275] and rpmH [SFHG_RS00805] and rplX [SFHG_RS02305] and rpsR [SFHG_RS00700] and serS [SFHG_RS00500] and rplR [SFHG_RS02330] and rpsM [SFHG_RS09675] and rpsP [SFHG_RS05005] and alaS [SFHG_RS06070].
- => RNA transcription in the cytosol. RNA transcription, encoded by rpoB [SFHG_RS07190] and unknown gene and SFHG_RS09660 and unknown genes and rnpA [SFHG_RS10315] and unknown gene and rnc [SFHG_RS05035] and SFHG_RS03315 and nusA [SFHG_RS04710] and rpoD [SFHG_RS03425] and SFHG_RS07195 and trmD [SFHG_RS04990].
Boundary reactions, cytosol, leaves the system: 4-Hydroxy-benzyl alcohol; 5-deoxyribose; teichuronic acid (GlcA + GalNac, 45 repeating unit).
Boundary reactions, cytosol, both ways: 4,5-dihydroxy-2,3-pentanedione; Produced biomass; Peptidoglycan polymer (n-1 subunits).
Boundary reactions, extracellular space, both ways: 1,2-Diacyl-sn-glycerol (dioctadecanoyl, n-C18:0); meso-2,6-Diaminoheptanedioate; Acetate; Adenosylcobalamin; L-alanine; L-alanyl-L-aspartate; L-alanyl-L-glutamine; L-alanyl-L-glutamate; L-alanylglycine; L-alanyl-L-histidine; L-alanyl-L-leucine; L-alanyl-L-threonine; L-arginine; arsenite; arsenate; Biotin; calcium(2+); Cob(I)alamin; Cob(II)alamin; Cadmium; L-cysteinylglycine; Chloride; Carbon dioxide; Co2+; Cu2+; Fe2+; Fe3+; Folate; Formate; L-glutamate; Glycyl-L-asparagine; Glycyl-L-aspartate; Glycerol 3-phosphate; Gly-Cys; Glycyl-L-glutamine; Glycyl-L-glutamate; Glycylleucine; Glycyl-L-methionine; Glycylphenylalanine; Glycylproline; Glycyl-L-tyrosine; proton; Water; Hg2+; L-histidine; Hypoxanthine; L-isoleucine; potassium; L-leucine; D-Methionine; L-methionine; L-methionyl-L-alanine; L-methionine-R-sulfoxide; L-Methionine Sulfoxide; magnesium; Mn2+; Menaquinone 7; Sodium; Ammonium; O2; Ornithine; Lead; L-phenylalanine; Protoheme; hydrogenphosphate; (R)-Pantothenate; Diphosphate; L-proline; Ubiquinone-8; Riboflavin; L-serine; Siroheme; sulfate; Spermidine; Succinate; Thiamin; Thymidine; L-tryptophan; L-tyrosine; L-valine; Zinc.

Genes: gyrA, dnaN, dnaE, priA, gyrB, scpB, SFHG_RS02875, SFHG_RS06420, SFHG_RS05465, SFHG_RS08310, SFHG_RS00705, SFHG_RS05440, SFHG_RS07975, smc, dnaG, holA, SFHG_RS06415, SFHG_RS04665, SFHG_RS03050, dnaA, ligA, rpmE, rpsQ, rpmC, hisS, rplW, rplM, SFHG_RS04100, rpsC, rplQ, rplT, rplO, aspS, trpS, glyQ, glyS, rplS, rpsS, rpsB, rpmG, rpmF, gatB, metG, rplL, rplP, tyrS, rplU, tilS, pheT, ileS, rpsI, rpsO, rplD, pheS, rpsF, SFHG_RS02315, rpsH, rpmJ, lysS, rpsD, rpsK, rpsE, rplN, rpmA, rplB, rpsL, cysS, rplI, rplC, gatC, leuS, fmt, gltX, gatA, rplA, rplJ, rplE, rplF, rpsG, argS, thrS, rpsJ, rpmI, rpmD, SFHG_RS03765, rpmB, rplV, rpmH, rplX, rpsR, serS, rplR, rpsM, rpsP, alaS, rpoB, SFHG_RS09660, rnpA, rnc, SFHG_RS03315, nusA, rpoD, SFHG_RS07195, trmD